A KEGG organism pathway
Organism: Pseudoalteromonas distincta (Prokaryotes > Bacteria > other Gammaproteobacteria > Pseudoalteromonas)
Derived from the reference map by orthology, which does not show that the pathway is active here.

[Reactions]
Daidzin => Daidzein. Daidzin + H2O <=> Daidzein + beta-D-Glucose (R13051, EC 3.2.1.21). Catalysed by beta-glucosidase: FFU37_08205, FFU37_08355; beta-glucosidase: FFU37_08215, FFU37_08360.
Genistin => Genistein. Genistin + H2O <=> Genistein + beta-D-Glucose (R13052, EC 3.2.1.21). Catalysed by beta-glucosidase: FFU37_08205, FFU37_08355; beta-glucosidase: FFU37_08215, FFU37_08360.
Isoquercitrin => Quercetin. Isoquercitrin + H2O <=> Quercetin + beta-D-Glucose (R13065, EC 3.2.1.21). Catalysed by beta-glucosidase: FFU37_08205, FFU37_08355; beta-glucosidase: FFU37_08215, FFU37_08360.
Naringenin 7-O-beta-D-glucoside => Naringenin. Naringenin 7-O-beta-D-glucoside + H2O <=> Naringenin + beta-D-Glucose (R13081, EC 3.2.1.21). Catalysed by beta-glucosidase: FFU37_08205, FFU37_08355; beta-glucosidase: FFU37_08215, FFU37_08360.

Name of this pathway: Degradation of flavonoids - Pseudoalteromonas distincta
KEGG pathway pdv00946
Class: Metabolism > Biosynthesis of other secondary metabolites
